# RNA processing > RNA modification > tRNA methylation > TRM7-TRM732/TRM734 tRNA cytidine/guanosine-methyltransferase complex > component TRM732

Organism: Populus trichocarpa
Source: MapMan bin assignment (PLAZA 5.0)

Genes assigned to this bin (1):
- LOC7468401 (uncharacterized LOC7468401)

Identifier: 16.5.7.2.2
Parent bin: RNA processing > RNA modification > tRNA methylation > TRM7-TRM732/TRM734 tRNA cytidine/guanosine-methyltransferase complex
